Fructose and mannose metabolism in Chryseobacterium wanjuense DSM 17724
Subsystem of EMBL GEMs Chryseobacterium wanjuense DSM 17724, a genome-scale metabolic model of Chryseobacterium wanjuense DSM 17724. It holds 3 reactions and 3 genes.
The model file names no subsystems; reactions are grouped by the subsystem or pathway that their identifiers have in BiGG, VMH, KEGG or MetaCyc, so a group may be only a fragment of its pathway.

reaction | equation | compartment | EC | gene rule | PMID
MAN1PT: Mannose 1 phosphate guanylyltransferase | GTP + H+ + D-Mannose 1-phosphate → GDP-D-mannose + Diphosphate | cytosol | 2.7.7.13 | WP_089793569.1 | -
RMNt: L-rhamnose transport via proton symport | H+ [extracellular space] + L-Rhamnose [extracellular space] → H+ [cytosol] + L-Rhamnose [cytosol] | several | - | WP_089791503.1 | -
SBTD_D2: D sorbitol dehydrogenase  D fructose producing | NAD+ + D-Sorbitol → D-Fructose + H+ + NADH | cytosol | 1.1.1.15 | WP_089792832.1 | -

Genes: WP_089793569.1, WP_089791503.1, WP_089792832.1